RNA processing > organelle machinery > RNA modification > C-to-U RNA editing > PPR-type RNA editing factor activities > RNA editing factor (MEF9)
Ananas comosus, MapMan bin assignment (PLAZA 5.0)

Identifier: 16.11.3.3.4.7
Parent bin: RNA processing > organelle machinery > RNA modification > C-to-U RNA editing > PPR-type RNA editing factor activities

Genes assigned to this bin (1):
- LOC109712138 (pentatricopeptide repeat-containing protein At1g62260, mitochondrial)
